Jatropha curcas (marce2336/JcLipidWorflow): Inorganic Nitrogen assimilation
Organism: Jatropha curcas
4 reactions and 3 genes.

- Nitrite + 6 Ferredoxin-reduced + 8 H+ => Ammonium + 6 Ferredoxin-oxidized + 2 H2O in the plastid. FerredoxineNitrite reductase (EC 1.7.7.1), encoded by NIR1.
- Nitrate + NADH + H+ => Nitrite + NAD+ + H2O in the cytosol. Nitrate reductase (EC 1.7.1.1), encoded by LOC105638879.
- Nitrite + 6 Ferredoxin-reduced + 8 H+ => Ammonium + 6 Ferredoxin-oxidized + 2 H2O in the cytosol. FerredoxineNitrite reductase Cytosolic (EC 1.7.7.1), encoded by --.
- Nitrate + NADPH + H+ <=> Nitrite + NADP+ + H2O in the cytosol. Nitrate reductase2 (EC 1.7.1.2), encoded by LOC105638879.

Genes: --, NIR1, LOC105638879